anthocyanidin modification (Arabidopsis)

Organism: Zea mays M37W
Source: MaizeGDB_E2P2_M37W E2P2 pathway table (computationally predicted pathway/genome database)

Steps:
1. cyanidin + UDP-α-D-glucose => cyanidin-3-O-β-D-glucoside + UDP + H+ (EC 2.4.1.115; RXN1F-775)
   enzyme: anthocyanidin 3-O-glucosyltransferase, encoded by Zm00032ab111140, Zm00032ab203260, Zm00032ab337170, Zm00032ab390200
2. cyanidin-3-O-β-D-glucoside + UDP-α-D-xylose => cyanidin 3-O-β-D-sambubioside + UDP + H+ (EC 2.4.2.51; RXN-15326)
   no enzyme is linked to this step in the database
3. cyanidin 3-O-β-D-sambubioside + (E)-4-coumaroyl-CoA + H+ => cyanidin 3-O-β-D-(p-coumaroyl)-sambubioside + coenzyme A (EC 2.3.1; RXN-15329)
   no enzyme is linked to this step in the database
4. cyanidin-3-O-β-D-glucoside + (E)-4-coumaroyl-CoA => cyanidin 3-O-β-D-p-coumaroylglucoside + coenzyme A (EC 2.3.1; RXN-15327)
   no enzyme is linked to this step in the database
   follows step 1
5. cyanidin 3-O-β-D-p-coumaroylglucoside + UDP-α-D-xylose => cyanidin 3-O-β-D-(p-coumaroyl)-sambubioside + UDP (EC 2.4.2; RXN-15328)
   no enzyme is linked to this step in the database
6. cyanidin 3-O-β-D-(p-coumaroyl)-sambubioside + UDP-α-D-glucose => cyanidin 3-O-[2"-O-(xylosyl)-6"-O-(p-coumaroyl) glucoside] 5-O-glucoside + UDP (EC 2.4.1; RXN-15330)
   no enzyme is linked to this step in the database
   follows step 3
7. cyanidin 3-O-[2"-O-(xylosyl)-6"-O-(p-coumaroyl) glucoside] 5-O-glucoside + malonyl-CoA + H+ => cyanidin 3-O-[2"-O-(xylosyl)-6"-O-(p-coumaroyl) glucoside] 5-O-malonylglucoside + coenzyme A (EC 2.3.1; RXN-15331)
   no enzyme is linked to this step in the database
8. cyanidin 3-O-[2"-O-(xylosyl)-6"-O-(p-coumaroyl) glucoside] 5-O-malonylglucoside + 1-O-sinapoyl-β-D-glucose => cyanidin 3-O-[2"-O-(2"'-O-(sinapoyl) xylosyl) 6"-O-(p-coumaroyl) glucoside] 5-O-[6""-O-(malonyl) glucoside + D-glucopyranose (EC 2.3.1; RXN-15332)
   no enzyme is linked to this step in the database
9. cyanidin 3-O-[2"-O-(2"'-O-(sinapoyl) xylosyl) 6"-O-(p-coumaroyl) glucoside] 5-O-[6""-O-(malonyl) glucoside + 1-O-sinapoyl-β-D-glucose => cyanidin 3-O-[2"-O-(2"'-O-(sinapoyl) xylosyl) 6"-O-(p-O-(glucosyl)-p-coumaroyl) glucoside] 5-O-[6""-O-(malonyl) glucoside + sinapate + H+ (EC 2.4.1; RXN-15333)
   no enzyme is linked to this step in the database

Genes (4): Zm00032ab111140, Zm00032ab203260, Zm00032ab337170, Zm00032ab390200

Identifier: PWY-7450
Synonyms: Arabidopsis anthocyanin A11 biosynthesis
Pathway class: Anthocyanin Biosynthesis
Linked pathways: cyanidin -> anthocyanin biosynthesis
Evidence in the reference record: experimental
References: PMID 20035037, 11830144, 15807784, 21899608, 17425720, 17292360, 17600138, 23298714

Summary (from the reference record of this pathway):
The phenylpropanoid biosynthesis (see phenylpropanoid biosynthesis, initial reactions, phenylpropanoid biosynthesis) generates a multitude of compounds involved in structural integrity, plant defense and interactions with the biotic and abiotic environment [PMID 20035037]. It is also the gateway to a number of phenylpropanoid derivatives, for instance flavonoids which fulfill important roles in the reproduction and survival of plants. The model plant Arabidopsis thaliana represents the most thoroughly researched plant in terms of elucidating the biosynthetic routes, enzymes, encoding genes and regulatory aspects of the diverse compound classes originating from the basic phenylpropanoids. Descendants of this compounds, e.g. simple anthocyanins are often further modified by sequential hydroxylation, methylation, glucosylation and acylation which often results in complex anthocyanin structures such as the main anthocyanin found in Arabidopsis, i.e. -O-(2 [PMID 11830144]. Such modifications are discussed as metabolic events which may alter light-absorption properties, stabilize pigments, effect water solubility, lower enzymatic degradation and enhance their bioavailability in diet. The pathway depicted above describes the biosynthetic route of this compound also referred to as A11 according to the classification of [PMID 15807784]. Although the various steps leading to A11 have been enzymatically characterized and the reaction sequence is supported by experimental data certain modifications may still occur in a different order, for instance the xylosylation [PMID 21899608] or early acylation [PMID 17425720] of cyanidin-3-O-β-D-glucoside which is illustrated by the fork in the pathway which eventually merges into the formation of -O-xylosyl) 6. Nevertheless, in general the biosynthetic route to A11 is thought to proceed in a defined order rather than in a network of reactions [PMID 17425720]. Oftentimes enzymes catalyzing modification steps in secondary metabolism are characterized by broad substrate specificity and may not be identifiable through sequence homology which requires variegated approaches including transcriptomics and metabolomics analyses [PMID 17425720, 15807784, 17292360, 15908604]. The xylosylation at C-2" and the coumaryolation at C-6" appear to be the first modifications of cyanidin-3-O-β-D-glucoside because cyanidin 3,5-di-O-β-D-glucoside is not a suitable acceptor for the corresponding cyanidin 2"-xylosyltransferase [PMID 21899608] and cyanidin 6"-coumaroyltransferase [PMID 17425720]. Following the 5-O-glucosylation of -O-xylosyl) 6 [PMID 15807784] malonysation of the 5-Oglucose moiety is next because the cyanidin 5-O-glucoside 6"-O-malonyltransferase (5MaT) does not accept more advanced modified cyanide where the coumaroyl group has been further glucosylated [PMID 17292360]. In vivo experiments with Arabidopsis mutants with a knocked out serine carboxypeptidase-like (SCPL) enzyme that catalyzes sinapoylation indicate that this is the second to last step in the A11 formation [PMID 17600138] which biosynthesis is finalized by an acylglucose dependent anthocyanin glucosyltransferase [PMID 23298714].
